Pathway: Cationic antimicrobial peptide (CAMP) resistance - Cycloclasticus zancles
KEGG pathway cza01503
Organism: Cycloclasticus zancles (Prokaryotes > Bacteria > other Gammaproteobacteria > Cycloclasticus)
Projected from a reference pathway through KEGG orthologs, so not all of it need apply to this organism.
Class: Human Diseases > Drug resistance: antimicrobial

Interactions and regulation (reference wiring, genes placed by orthology)
  Key: -> activation, -| inhibition, => induced expression, =| repressed expression, --- binding, -+- dissociation, ..> indirect effect, -/- lost interaction, ... state change.
  C18G peptide -> CYCME_1253 [phoQ]
  CYCME_1253 [phoQ] -> CYCME_1252 [phoP]
  CYCME_0508 [acrA] --- CYCME_0507 [acrB]
  the complex of CYCME_0508 [acrA] + CYCME_0507 [acrB] --- CYCME_0184 [tolC]
  lpxA -> KDO2-lipid A

Genes
  CYCME_1253: Two-component system, OmpR family, sensor histidine kinase PhoQ [K07637; EC 2.7.13.3]
  CYCME_1252: Two-component system response regulator [K07660]
  amiB (CYCME_0904): N-acetylmuramoyl-L-alanine amidase [K01448; EC 3.5.1.28]
  CYCME_1526: Trypsin-like serine protease, typically periplasmic [K04771; EC 3.4.21.107]
  CYCME_1674: Trypsin-like serine protease, typically periplasmic [K04771; EC 3.4.21.107]
  CYCME_2486: Thiol:disulfide interchange protein DsbA [K03673; EC 1.8.4.15]
  CYCME_0508: Membrane-fusion protein [K03585]
  CYCME_0507: Cation/multidrug efflux pump [K18138]
  CYCME_0184: Type I secretion outer membrane protein, TolC precursor [K12340]
  lpxA (CYCME_1576): UDP-N-acetylglucosamine acyltransferase [K00677; EC 2.3.1.129]
